Vesicle trafficking > post-Golgi trafficking > vesicle tethering > TRAPP-II complex-specific components > component TRAPPC13
Chara braunii, MapMan bin assignment (PLAZA 5.0)

Identifier: 22.3.4.6.4
Parent bin: Vesicle trafficking > post-Golgi trafficking > vesicle tethering > TRAPP-II complex-specific components

Genes assigned to this bin (1):
- CBR_g24248
